Pathway: Lipopolysaccharide biosynthesis - Brenneria goodwinii
KEGG pathway bgj00540
Organism: Brenneria goodwinii (Prokaryotes > Bacteria > Enterobacteria > Brenneria)
Projected from a reference pathway through KEGG orthologs, so not all of it need apply to this organism.
Only part of this genome's gene assignments is listed here.
Class: Metabolism > Glycan biosynthesis and metabolism

KDO2-lipid A biosynthesis, Raetz pathway, LpxL-LpxM type (module M00060, complete in this genome):
Step 1: UDP-N-acetyl-alpha-D-glucosamine => UDP-3-O-(3-hydroxytetradecanoyl)-N-acetylglucosamine. (3R)-3-Hydroxytetradecanoyl-[acyl-carrier protein] + UDP-N-acetyl-alpha-D-glucosamine <=> Acyl-carrier protein + UDP-3-O-(3-hydroxytetradecanoyl)-N-acetylglucosamine (R04567, EC 2.3.1.129). Catalysed by UDP-N-acetylglucosamine acyltransferase: AWC36_13385.
Step 2: UDP-3-O-(3-hydroxytetradecanoyl)-N-acetylglucosamine => UDP-3-O-(3-hydroxytetradecanoyl)-D-glucosamine. UDP-3-O-(3-hydroxytetradecanoyl)-N-acetylglucosamine + H2O <=> UDP-3-O-(3-hydroxytetradecanoyl)-D-glucosamine + Acetate (R04587, EC 3.5.1.108). Catalysed by UDP-3-O-[3-hydroxymyristoyl] N-acetylglucosamine deacetylase: lpxC (AWC36_22845).
Step 3: UDP-3-O-(3-hydroxytetradecanoyl)-D-glucosamine => UDP-2,3-bis(3-hydroxytetradecanoyl)glucosamine. UDP-3-O-(3-hydroxytetradecanoyl)-D-glucosamine + (3R)-3-Hydroxytetradecanoyl-[acyl-carrier protein] <=> UDP-2,3-bis(3-hydroxytetradecanoyl)glucosamine + Acyl-carrier protein (R04550, EC 2.3.1.191). Catalysed by UDP-3-O-[3-hydroxymyristoyl] glucosamine N-acyltransferase: lpxD (AWC36_13395).
Step 4: UDP-2,3-bis(3-hydroxytetradecanoyl)glucosamine => Lipid X. UDP-2,3-bis(3-hydroxytetradecanoyl)glucosamine + H2O <=> UMP + Lipid X (R04549, EC 3.6.1.54). Catalysed by UDP-2,3-diacylglucosamine hydrolase: AWC36_02735.
Step 5: UDP-2,3-bis(3-hydroxytetradecanoyl)glucosamine + Lipid X => Lipid A disaccharide. UDP-2,3-bis(3-hydroxytetradecanoyl)glucosamine + Lipid X <=> UDP + Lipid A disaccharide (R04606, EC 2.4.1.182). Catalysed by lipid-A-disaccharide synthase: lpxB (AWC36_13380).
Step 6: Lipid A disaccharide => 2,3,2'3'-Tetrakis(3-hydroxytetradecanoyl)-D-glucosaminyl-1,6-beta-D-glucosamine 1,4'-bisphosphate. ATP + Lipid A disaccharide <=> ADP + 2,3,2'3'-Tetrakis(3-hydroxytetradecanoyl)-D-glucosaminyl-1,6-beta-D-glucosamine 1,4'-bisphosphate (R04657, EC 2.7.1.130). Catalysed by tetraacyldisaccharide 4'-kinase: lpxK (AWC36_09075).
Step 7: 2,3,2'3'-Tetrakis(3-hydroxytetradecanoyl)-D-glucosaminyl-1,6-beta-D-glucosamine 1,4'-bisphosphate => 3-Deoxy-D-manno-octulosonyl-lipid IV(A). 2,3,2'3'-Tetrakis(3-hydroxytetradecanoyl)-D-glucosaminyl-1,6-beta-D-glucosamine 1,4'-bisphosphate + CMP-3-deoxy-D-manno-octulosonate <=> 3-Deoxy-D-manno-octulosonyl-lipid IV(A) + CMP (R04658, EC 2.4.99.12). Catalysed by 3-deoxy-D-manno-octulosonic-acid transferase: AWC36_19600.
Step 8: 3-Deoxy-D-manno-octulosonyl-lipid IV(A) => KDO2-lipid IVA. 3-Deoxy-D-manno-octulosonyl-lipid IV(A) + CMP-3-deoxy-D-manno-octulosonate <=> KDO2-lipid IVA + CMP (R05074, EC 2.4.99.13). Catalysed by 3-deoxy-D-manno-octulosonic-acid transferase: AWC36_19600.
Step 9: KDO2-lipid IVA => Lauroyl-KDO2-lipid IV(A). Dodecanoyl-[acyl-carrier protein] + KDO2-lipid IVA <=> Lauroyl-KDO2-lipid IV(A) + Acyl-carrier protein (R05146, EC 2.3.1.241). Catalysed by Kdo2-lipid IVA lauroyltransferase/acyltransferase: AWC36_05405.
Step 10: Lauroyl-KDO2-lipid IV(A) => KDO2-lipid A. Tetradecanoyl-[acp] + Lauroyl-KDO2-lipid IV(A) <=> KDO2-lipid A + Acyl-carrier protein (R05075, EC 2.3.1.243). Catalysed by lauroyl-Kdo2-lipid IVA myristoyltransferase: AWC36_08795.

Further reactions:
- Undecaprenyl phosphate alpha-L-Ara4N + 2,3,2'3'-Tetrakis(3-hydroxytetradecanoyl)-D-glucosaminyl-1,6-beta-D-glucosamine 1,4'-bisphosphate => Lipid IIA. Undecaprenyl phosphate alpha-L-Ara4N + 2,3,2'3'-Tetrakis(3-hydroxytetradecanoyl)-D-glucosaminyl-1,6-beta-D-glucosamine 1,4'-bisphosphate <=> Lipid IIA + di-trans,poly-cis-Undecaprenyl phosphate (R09773, EC 2.4.2.43). Catalysed by 4-amino-4-deoxy-L-arabinose transferase: arnT (AWC36_13845).
- Lipid IIA => Lipid IIB. Palmitoylphosphatidylcholine + Lipid IIA <=> 2-Acyl-sn-glycero-3-phosphocholine + Lipid IIB (R12206, EC 2.3.1.251). Catalysed by lipid IVA palmitoyltransferase: AWC36_19695.
- 2,3,2'3'-Tetrakis(3-hydroxytetradecanoyl)-D-glucosaminyl-1,6-beta-D-glucosamine 1,4'-bisphosphate => Lipid IVB. Palmitoylphosphatidylcholine + 2,3,2'3'-Tetrakis(3-hydroxytetradecanoyl)-D-glucosaminyl-1,6-beta-D-glucosamine 1,4'-bisphosphate <=> 2-Acyl-sn-glycero-3-phosphocholine + Lipid IVB (R12187, EC 2.3.1.251). Catalysed by lipid IVA palmitoyltransferase: AWC36_19695.
- Undecaprenyl phosphate alpha-L-Ara4N + Lipid IVB => Lipid IIB. Undecaprenyl phosphate alpha-L-Ara4N + Lipid IVB <=> Lipid IIB + di-trans,poly-cis-Undecaprenyl phosphate (R12207, EC 2.4.2.43). Catalysed by 4-amino-4-deoxy-L-arabinose transferase: arnT.
- Deacyl-lipid IVA => Deacyl-lipid IVB. Palmitoylphosphatidylcholine + Deacyl-lipid IVA <=> 2-Acyl-sn-glycero-3-phosphocholine + Deacyl-lipid IVB (R12200, EC 2.3.1.251). Catalysed by lipid IVA palmitoyltransferase: AWC36_19695.
- KDO2-lipid IVA => (9Z)-Hexadec-9-enoyl-KDO2-lipid IV(A). Hexadecenoyl-[acyl-carrier protein] + KDO2-lipid IVA <=> (9Z)-Hexadec-9-enoyl-KDO2-lipid IV(A) + Acyl-carrier protein (R10906, EC 2.3.1.242). Catalysed by KDO2-lipid IV(A) palmitoleoyltransferase: AWC36_03655, AWC36_14830.
- (9Z)-Hexadec-9-enoyl-KDO2-lipid IV(A) => Palmitoleoyl-myristoyl-KDO2-lipid A. Tetradecanoyl-[acp] + (9Z)-Hexadec-9-enoyl-KDO2-lipid IV(A) <=> Palmitoleoyl-myristoyl-KDO2-lipid A + Acyl-carrier protein (R12197, EC 2.3.1.243). Catalysed by lauroyl-Kdo2-lipid IVA myristoyltransferase: AWC36_08795.
- Undecaprenyl phosphate alpha-L-Ara4N + KDO2-lipid A => alpha-Kdo-(2->4)-alpha-Kdo-(2->6)-[4-P-L-Ara4N]-lipid A. KDO2-lipid A + Undecaprenyl phosphate alpha-L-Ara4N <=> alpha-Kdo-(2->4)-alpha-Kdo-(2->6)-[4-P-L-Ara4N]-lipid A + di-trans,poly-cis-Undecaprenyl phosphate (R09781, EC 2.4.2.43). Catalysed by 4-amino-4-deoxy-L-arabinose transferase: arnT.
- KDO2-lipid A => KDO2-lipid A 1-diphosphate. di-trans,poly-cis-Undecaprenyl diphosphate + KDO2-lipid A <=> di-trans,poly-cis-Undecaprenyl phosphate + KDO2-lipid A 1-diphosphate (R11186, EC 2.7.4.29). Catalysed by Kdo2-lipid A phosphotransferase: AWC36_09615.
- KDO2-lipid A => PEtN-KDO2-lipid A. Phosphatidylethanolamine + KDO2-lipid A <=> 1,2-Diacyl-sn-glycerol + PEtN-KDO2-lipid A (R11204, EC 2.7.8.42). Catalysed by KDO II ethanolaminephosphotransferase: AWC36_18150.
- KDO2-lipid A => C16-KDO2-lipid A. Palmitoylphosphatidylcholine + KDO2-lipid A <=> 2-Acyl-sn-glycero-3-phosphocholine + C16-KDO2-lipid A (R12211, EC 2.3.1.251). Catalysed by lipid IVA palmitoyltransferase: AWC36_19695.
- Octadecanoyl-[acyl-carrier protein] + H. pylori KDO2-lipid IVA <=> Stearoyl-KDO2-lipid IVA + Acyl-carrier protein (R12193, EC 2.3.1.-). Catalysed by Kdo2-lipid IVA lauroyltransferase/acyltransferase: AWC36_05405.
- 3-Deoxy-D-manno-octulosonyl-lipid IV(A) + CMP-3-deoxy-D-manno-octulosonate <=> Di[3-deoxy-D-manno-octulosonyl]-lipid IV(A) + CMP (R06285, EC 2.4.99.13). Catalysed by 3-deoxy-D-manno-octulosonic-acid transferase: AWC36_19600.

Other genes on the map:
- AWC36_19650: ADP-heptose--LPS heptosyltransferase [K02841; EC 2.4.99.23]
- AWC36_19655: ADP-heptose--LPS heptosyltransferase [K02843; EC 2.4.99.24]
- AWC36_19645: hypothetical protein [K02847; EC 2.4.99.26]
- AWC36_19630: heptose kinase [K02848; EC 2.7.1.235]
- AWC36_19640: lipopolysaccharide core heptosyltransferase RfaQ [K02849; EC 2.4.99.25]
- AWC36_19615: hypothetical protein [K03279; EC 2.4.1.58]

Modules complete in this genome:
- KDO2-lipid A biosynthesis, Raetz pathway, LpxL-LpxM type (M00060)
